Pathway: Valine, leucine and isoleucine biosynthesis - Shewanella frigidimarina
KEGG pathway sfr00290
Organism: Shewanella frigidimarina (Prokaryotes > Bacteria > other Gammaproteobacteria > Shewanella)
The steps and any description are KEGG's general ones. This genome's genes are matched to them by orthology.
Class: Metabolism > Amino acid metabolism

[Valine/isoleucine biosynthesis, pyruvate => valine / 2-oxobutanoate => isoleucine (module M00019, complete in this genome)]
(1) Pyruvate => (S)-2-Acetolactate. (S)-2-Acetolactate + CO2 <=> 2 Pyruvate (R00226, EC 2.2.1.6). Catalysed by acetolactate synthase I/II/III large subunit: Sfri_1628, Sfri_0422; acetolactate synthase I/III small subunit: Sfri_1627; acetolactate synthase II small subunit: Sfri_0423.
(2) (S)-2-Acetolactate <=> 3-Hydroxy-3-methyl-2-oxobutanoic acid (R05071, EC 1.1.1.86). Catalysed by ketol-acid reductoisomerase: Sfri_0421.
(3) 3-Hydroxy-3-methyl-2-oxobutanoic acid <=> (R)-2,3-Dihydroxy-3-methylbutanoate. (R)-2,3-Dihydroxy-3-methylbutanoate + NADP+ <=> 3-Hydroxy-3-methyl-2-oxobutanoic acid + NADPH + H+ (R04440, EC 1.1.1.86). Catalysed by ketol-acid reductoisomerase: Sfri_0421.
Alternative to steps 2-3: (S)-2-Acetolactate => (R)-2,3-Dihydroxy-3-methylbutanoate. (R)-2,3-Dihydroxy-3-methylbutanoate + NADP+ <=> (S)-2-Acetolactate + NADPH + H+ (R04439, EC 1.1.1.86). Catalysed by ketol-acid reductoisomerase: Sfri_0421.
(4) (R)-2,3-Dihydroxy-3-methylbutanoate => 3-Methyl-2-oxobutanoic acid. (R)-2,3-Dihydroxy-3-methylbutanoate <=> 3-Methyl-2-oxobutanoic acid + H2O (R04441, EC 4.2.1.9). Catalysed by dihydroxy-acid dehydratase: Sfri_0424.
(5) 3-Methyl-2-oxobutanoic acid => L-Valine. L-Valine + 2-Oxoglutarate <=> 3-Methyl-2-oxobutanoic acid + L-Glutamate (R01214, EC 2.6.1.42). Catalysed by branched-chain amino acid aminotransferase: Sfri_0414.
(6) New starting compound: 2-Oxobutanoate => (S)-2-Aceto-2-hydroxybutanoate. Pyruvate + 2-Oxobutanoate <=> (S)-2-Aceto-2-hydroxybutanoate + CO2 (R08648, EC 2.2.1.6). Catalysed by acetolactate synthase I/II/III large subunit: Sfri_1628, Sfri_0422; acetolactate synthase I/III small subunit: Sfri_1627; acetolactate synthase II small subunit: Sfri_0423.
(7) (S)-2-Aceto-2-hydroxybutanoate <=> (R)-3-Hydroxy-3-methyl-2-oxopentanoate (R05069, EC 1.1.1.86). Catalysed by ketol-acid reductoisomerase: Sfri_0421.
(8) (R)-3-Hydroxy-3-methyl-2-oxopentanoate <=> (R)-2,3-Dihydroxy-3-methylpentanoate. (R)-2,3-Dihydroxy-3-methylpentanoate + NADP+ <=> (R)-3-Hydroxy-3-methyl-2-oxopentanoate + NADPH + H+ (R05068, EC 1.1.1.86). Catalysed by ketol-acid reductoisomerase: Sfri_0421.
(9) (R)-2,3-Dihydroxy-3-methylpentanoate => (S)-3-Methyl-2-oxopentanoic acid. (R)-2,3-Dihydroxy-3-methylpentanoate <=> (S)-3-Methyl-2-oxopentanoic acid + H2O (R05070, EC 4.2.1.9). Catalysed by dihydroxy-acid dehydratase: Sfri_0424.
(10) (S)-3-Methyl-2-oxopentanoic acid => L-Isoleucine. L-Isoleucine + 2-Oxoglutarate <=> (S)-3-Methyl-2-oxopentanoic acid + L-Glutamate (R02199, EC 2.6.1.42). Catalysed by branched-chain amino acid aminotransferase: Sfri_0414.

[Leucine biosynthesis, 2-oxoisovalerate => 2-oxoisocaproate (module M00432, complete in this genome)]
(1) 3-Methyl-2-oxobutanoic acid + Acetyl-CoA => alpha-Isopropylmalate. alpha-Isopropylmalate + CoA <=> Acetyl-CoA + 3-Methyl-2-oxobutanoic acid + H2O (R01213, EC 2.3.3.13). Catalysed by 2-isopropylmalate synthase: Sfri_3820.
(2) alpha-Isopropylmalate <=> (2R,3S)-3-Isopropylmalate. alpha-Isopropylmalate <=> 2-Isopropylmaleate + H2O (R03968, EC 4.2.1.33). Catalysed by 3-isopropylmalate/(R)-2-methylmalate dehydratase large subunit: Sfri_3818; 3-isopropylmalate/(R)-2-methylmalate dehydratase small subunit: Sfri_3817. Then: (2R,3S)-3-Isopropylmalate <=> 2-Isopropylmaleate + H2O (R04001, EC 4.2.1.33). Catalysed by 3-isopropylmalate/(R)-2-methylmalate dehydratase large subunit: Sfri_3818; 3-isopropylmalate/(R)-2-methylmalate dehydratase small subunit: Sfri_3817.
(3) (2R,3S)-3-Isopropylmalate => 4-Methyl-2-oxopentanoate. (2R,3S)-3-Isopropylmalate + NAD+ <=> (2S)-2-Isopropyl-3-oxosuccinate + NADH + H+ (R04426, EC 1.1.1.85). Catalysed by 3-isopropylmalate dehydrogenase: Sfri_3819. Then: 4-Methyl-2-oxopentanoate + CO2 <=> (2S)-2-Isopropyl-3-oxosuccinate (R01652). Non-enzymatic.

[Isoleucine biosynthesis, pyruvate => 2-oxobutanoate (module M00535, partly present)]
(1) Pyruvate => (R)-2-Methylmalate. Reaction R07399. No gene is listed for this step.
(2) (R)-2-Methylmalate => 2-Methylmaleate. (R)-2-Methylmalate <=> 2-Methylmaleate + H2O (R03896, EC 4.2.1.35). Catalysed by 3-isopropylmalate/(R)-2-methylmalate dehydratase large subunit: Sfri_3818; 3-isopropylmalate/(R)-2-methylmalate dehydratase small subunit: Sfri_3817.
(3) 2-Methylmaleate => D-erythro-3-Methylmalate. 2-Methylmaleate + H2O <=> D-erythro-3-Methylmalate (R03898, EC 4.2.1.35). Catalysed by 3-isopropylmalate/(R)-2-methylmalate dehydratase large subunit: Sfri_3818; 3-isopropylmalate/(R)-2-methylmalate dehydratase small subunit: Sfri_3817.
(4) D-erythro-3-Methylmalate => 2-Oxobutanoate. 2-Oxobutanoate + CO2 + NADH + H+ <=> D-erythro-3-Methylmalate + NAD+ (R00994, EC 1.1.1.85). Catalysed by 3-isopropylmalate dehydrogenase: Sfri_3819.

[Further reactions]
L-Threonine => 2-Oxobutanoate. L-Threonine <=> 2-Oxobutanoate + Ammonia (R00996, EC 4.3.1.19). Catalysed by threonine dehydratase: Sfri_0425.
3-Methyl-2-oxobutanoic acid <=> L-Valine. L-Valine + Pyruvate <=> 3-Methyl-2-oxobutanoic acid + L-Alanine (R01215, EC 2.6.1.66). Catalysed by alanine-synthesizing transaminase: Sfri_1907.
3-Methyl-2-oxobutanoic acid => L-Valine. L-Valine + H2O + NAD+ <=> 3-Methyl-2-oxobutanoic acid + Ammonia + NADH + H+ (R01434, EC 1.4.1.9). Catalysed by leucine dehydrogenase: Sfri_2265.
(S)-3-Methyl-2-oxopentanoic acid => L-Isoleucine. L-Isoleucine + NAD+ + H2O <=> (S)-3-Methyl-2-oxopentanoic acid + Ammonia + NADH + H+ (R02196, EC 1.4.1.9). Catalysed by leucine dehydrogenase: Sfri_2265.
L-Leucine <=> 4-Methyl-2-oxopentanoate. L-Leucine + H2O + NAD+ <=> 4-Methyl-2-oxopentanoate + Ammonia + NADH + H+ (R01088, EC 1.4.1.9). Catalysed by leucine dehydrogenase: Sfri_2265.
L-Leucine <=> 4-Methyl-2-oxopentanoate. L-Leucine + 2-Oxoglutarate <=> 4-Methyl-2-oxopentanoate + L-Glutamate (R01090, EC 2.6.1.42). Catalysed by branched-chain amino acid aminotransferase: Sfri_0414.

[Modules complete in this genome]
Valine/isoleucine biosynthesis, pyruvate => valine / 2-oxobutanoate => isoleucine (M00019)
Isoleucine biosynthesis, threonine => 2-oxobutanoate => isoleucine (M00570)
Leucine biosynthesis, 2-oxoisovalerate => 2-oxoisocaproate (M00432)
